Organism: Pedobacter frigoris. Proteins placed by automatic annotation (unreviewed entries).

Other members. Genes: FA047_12830 (A0A4U1CLW0), FA047_09655 (A0A4U1CMB2), FA047_02490 (A0A4U1CNG3)

Pathway: methylamine degradation (one-carbon metabolism) in Pedobacter frigoris.
